Pathway: Arginine and proline metabolism - Sphingomonas lutea
KEGG pathway slut00330
Organism: Sphingomonas lutea (Prokaryotes > Bacteria > Alphaproteobacteria > Sphingomonas)
The steps and any description are KEGG's general ones. This genome's genes are matched to them by orthology.
Only part of this genome's gene assignments is listed here.
Class: Metabolism > Amino acid metabolism

[Polyamine biosynthesis, arginine => ornithine => putrescine (module M00134, complete in this genome)]
(1) L-Arginine => L-Ornithine. L-Arginine + H2O <=> L-Ornithine + Urea (R00551, EC 3.5.3.1). Catalysed by arginase: H9L13_07090.
(2) L-Ornithine => Putrescine. L-Ornithine <=> Putrescine + CO2 (R00670, EC 4.1.1.17). Catalysed by ornithine decarboxylase: H9L13_07860.

[Proline degradation, proline => glutamate (module M00970, complete in this genome)]
(1) L-Proline => (S)-1-Pyrroline-5-carboxylate. L-Proline + Quinone <=> (S)-1-Pyrroline-5-carboxylate + Hydroquinone (R01253, EC 1.5.5.2). Catalysed by RHH-type transcriptional regulator, proline utilization regulon repressor / proline dehydrogenase / delta 1-pyrroline-5-carboxylate dehydrogenase: putA (H9L13_07420).
(2) (S)-1-Pyrroline-5-carboxylate <=> L-Glutamate 5-semialdehyde. L-Glutamate 5-semialdehyde <=> (S)-1-Pyrroline-5-carboxylate + H2O (R03314). Non-enzymatic.
(3) L-Glutamate 5-semialdehyde => L-Glutamate. L-Glutamate 5-semialdehyde + NADP+ + H2O <=> L-Glutamate + NADPH + H+ (R13148, EC 1.2.1.88). Catalysed by RHH-type transcriptional regulator, proline utilization regulon repressor / proline dehydrogenase / delta 1-pyrroline-5-carboxylate dehydrogenase: putA.

[Arginine succinyltransferase pathway, arginine => glutamate (module M00879, partly present)]
(1) L-Arginine => N2-Succinyl-L-arginine. Succinyl-CoA + L-Arginine <=> CoA + N2-Succinyl-L-arginine (R00832, EC 2.3.1.109). Catalysed by arginine N-succinyltransferase: H9L13_05100.
(2) N2-Succinyl-L-arginine => N2-Succinyl-L-ornithine. N2-Succinyl-L-arginine + 2 H2O <=> N2-Succinyl-L-ornithine + CO2 + 2 Ammonia (R04189, EC 3.5.3.23). Catalysed by succinylarginine dihydrolase: H9L13_05095.
(3) N2-Succinyl-L-ornithine => N-Succinyl-L-glutamate 5-semialdehyde. Reaction R04217.
(4) N-Succinyl-L-glutamate 5-semialdehyde => N-Succinyl-L-glutamate. N-Succinyl-L-glutamate 5-semialdehyde + NAD+ + H2O <=> N-Succinyl-L-glutamate + NADH + H+ (R05049, EC 1.2.1.71). Catalysed by succinylglutamic semialdehyde dehydrogenase: astD (H9L13_10590).
(5) N-Succinyl-L-glutamate => L-Glutamate. Reaction R00411.

[Further reactions]
N-Acetylputrescine => N4-Acetylaminobutanal. N-Acetylputrescine + H2O + Oxygen <=> N4-Acetylaminobutanal + Ammonia + Hydrogen peroxide (R04025, EC 1.4.3.4). Catalysed by monoamine oxidase: H9L13_05335.
(S)-1-Pyrroline-5-carboxylate <=> L-Proline. L-Proline + NADP+ <=> (S)-1-Pyrroline-5-carboxylate + NADPH + H+ (R01251, EC 1.5.1.2). Catalysed by pyrroline-5-carboxylate reductase: H9L13_09575.
(S)-1-Pyrroline-5-carboxylate <=> L-Proline. L-Proline + NAD+ <=> (S)-1-Pyrroline-5-carboxylate + NADH + H+ (R01248, EC 1.5.1.2). Catalysed by pyrroline-5-carboxylate reductase: H9L13_09575.
Agmatine => N-Carbamoylputrescine. Agmatine + H2O <=> N-Carbamoylputrescine + Ammonia (R01416, EC 3.5.3.12). Catalysed by agmatine deiminase: H9L13_09165.
N-Carbamoylputrescine => Putrescine. N-Carbamoylputrescine + H2O <=> Putrescine + CO2 + Ammonia (R01152, EC 3.5.1.53). Catalysed by N-carbamoylputrescine amidase: aguB (H9L13_09170).
L-Glutamate 5-semialdehyde => L-Glutamate. L-Glutamate 5-semialdehyde + NAD+ + H2O <=> L-Glutamate + NADH + H+ (R00245, EC 1.2.1.88). Catalysed by RHH-type transcriptional regulator, proline utilization regulon repressor / proline dehydrogenase / delta 1-pyrroline-5-carboxylate dehydrogenase: putA.
(S)-1-Pyrroline-5-carboxylate => L-Glutamate. (S)-1-Pyrroline-5-carboxylate + NAD+ + 2 H2O <=> L-Glutamate + NADH + H+ (R00707, EC 1.2.1.88). Catalysed by RHH-type transcriptional regulator, proline utilization regulon repressor / proline dehydrogenase / delta 1-pyrroline-5-carboxylate dehydrogenase: putA.
L-Proline => Hydroxyproline. L-Proline + 2-Oxoglutarate + Oxygen <=> Hydroxyproline + Succinate + CO2 (R01252, EC 1.14.11.2). Catalysed by prolyl 4-hydroxylase: H9L13_01380, H9L13_09075, H9L13_09105.
L-1-Pyrroline-3-hydroxy-5-carboxylate => Hydroxyproline. Hydroxyproline + NAD+ <=> L-1-Pyrroline-3-hydroxy-5-carboxylate + NADH + H+ (R03291, EC 1.5.1.2). Catalysed by pyrroline-5-carboxylate reductase: H9L13_09575.
L-1-Pyrroline-3-hydroxy-5-carboxylate => Hydroxyproline. Hydroxyproline + NADP+ <=> L-1-Pyrroline-3-hydroxy-5-carboxylate + NADPH + H+ (R03293, EC 1.5.1.2). Catalysed by pyrroline-5-carboxylate reductase: H9L13_09575.
L-4-Hydroxyglutamate semialdehyde => L-erythro-4-Hydroxyglutamate. L-erythro-4-Hydroxyglutamate + NADH + H+ <=> L-4-Hydroxyglutamate semialdehyde + NAD+ + H2O (R05051, EC 1.2.1.88). Catalysed by RHH-type transcriptional regulator, proline utilization regulon repressor / proline dehydrogenase / delta 1-pyrroline-5-carboxylate dehydrogenase: putA.
L-1-Pyrroline-3-hydroxy-5-carboxylate => L-erythro-4-Hydroxyglutamate. L-1-Pyrroline-3-hydroxy-5-carboxylate + NAD+ + 2 H2O <=> L-erythro-4-Hydroxyglutamate + NADH + H+ (R04444, EC 1.2.1.88). Catalysed by RHH-type transcriptional regulator, proline utilization regulon repressor / proline dehydrogenase / delta 1-pyrroline-5-carboxylate dehydrogenase: putA.
L-1-Pyrroline-3-hydroxy-5-carboxylate => L-erythro-4-Hydroxyglutamate. L-1-Pyrroline-3-hydroxy-5-carboxylate + NADP+ + 2 H2O <=> L-erythro-4-Hydroxyglutamate + NADPH + H+ (R04445, EC 1.2.1.88). Catalysed by RHH-type transcriptional regulator, proline utilization regulon repressor / proline dehydrogenase / delta 1-pyrroline-5-carboxylate dehydrogenase: putA.
D-Proline => 1-Pyrroline-2-carboxylate. D-Proline + Oxygen <=> 1-Pyrroline-2-carboxylate + Hydrogen peroxide (R02894, EC 1.4.3.3). Catalysed by D-amino-acid oxidase: H9L13_04770.
Peptide => L-Proline. Peptide + H2O <=> L-Proline + Peptide (R00135, EC 3.4.11.5). Catalysed by proline iminopeptidase: pip (H9L13_04030).

[Modules complete in this genome]
Polyamine biosynthesis, arginine => ornithine => putrescine (M00134)
Proline degradation, proline => glutamate (M00970)
